Organism: Candidatus Electrothrix marina. Proteins placed by automatic annotation (unreviewed entries).

Member: apolipoprotein N-acyltransferase (EC 2.3.1.269). Genes: lnt (VU01_12125, A0A444JDK4)
  N-terminal S-1,2-diacyl-sn-glyceryl-L-cysteinyl-[lipoprotein] + a glycerophospholipid = N-acyl-S-1,2-diacyl-sn-glyceryl-L-cysteinyl-[lipoprotein] + a 2-acyl-sn-glycero-3-phospholipid + H(+) [RHEA:48228]

Pathway: lipoprotein biosynthesis (N-acyl transfer) (protein modification) in Candidatus Electrothrix marina.
